Organism: Streptomyces spectabilis. Proteins placed by automatic annotation (unreviewed entries).

Sub-pathway: XMP from IMP
Step 1 of 1: IMP dehydrogenase (EC 1.1.1.205). Genes: guaB (FHS40_007889, A0A5P2X9G6)
  IMP + NAD(+) + H2O = XMP + NADH + H(+) [RHEA:11708]

Pathway: XMP biosynthesis via de novo pathway (purine metabolism) in Streptomyces spectabilis.
